# C5-Branched dibasic acid metabolism - Corynebacterium massiliense
KEGG pathway cmas00660
Organism: Corynebacterium massiliense (Prokaryotes > Bacteria > Actinomycetota > Corynebacterium)
The steps and any description are KEGG's general ones. This genome's genes are matched to them by orthology.
Class: Metabolism > Carbohydrate metabolism

Isoleucine biosynthesis, pyruvate => 2-oxobutanoate (module M00535, partly present)
1. Pyruvate => (R)-2-Methylmalate. Reaction R07399. No gene is listed for this step.
2. (R)-2-Methylmalate <=> 2-Methylmaleate. (R)-2-Methylmalate <=> 2-Methylmaleate + H2O (R03896, EC 4.2.1.35). Catalysed by 3-isopropylmalate/(R)-2-methylmalate dehydratase large subunit: leuC (CMASS_04725); 3-isopropylmalate/(R)-2-methylmalate dehydratase small subunit: leuD (CMASS_04730).
3. 2-Methylmaleate <=> D-erythro-3-Methylmalate. 2-Methylmaleate + H2O <=> D-erythro-3-Methylmalate (R03898, EC 4.2.1.35). Catalysed by 3-isopropylmalate/(R)-2-methylmalate dehydratase large subunit: leuC; 3-isopropylmalate/(R)-2-methylmalate dehydratase small subunit: leuD.
4. D-erythro-3-Methylmalate <=> 2-Oxobutanoate. 2-Oxobutanoate + CO2 + NADH + H+ <=> D-erythro-3-Methylmalate + NAD+ (R00994, EC 1.1.1.85). Catalysed by 3-isopropylmalate dehydrogenase: leuB (CMASS_04670).
